L-kynurenine degradation in Peucedramus taeniatus

Class: Amino-acid degradation. Proteins placed by automatic annotation (unreviewed entries).

Sub-pathway: kynurenate from L-kynurenine
Step 1 of 2: kynurenine--oxoglutarate transaminase (EC 2.6.1.7); cysteine-S-conjugate beta-lyase (EC 4.4.1.13); kynurenine--glyoxylate transaminase (EC 2.6.1.63). Genes: Kyat3 (PEUTAE_R08103, A0A852FLH8)
  L-kynurenine + 2-oxoglutarate = kynurenate + L-glutamate + H2O [RHEA:65560]
  an S-substituted L-cysteine + H2O = a thiol + pyruvate + NH4(+) [RHEA:18121]
  L-kynurenine + glyoxylate = kynurenate + glycine + H2O [RHEA:65896]
  3-hydroxy-L-kynurenine + glyoxylate = xanthurenate + glycine + H2O [RHEA:65900]
